beta-Alanine metabolism - Nocardioides aquaticus
KEGG pathway naqu00410
Organism: Nocardioides aquaticus (Prokaryotes > Bacteria > Actinomycetota > Nocardioides)
Genes are placed on KEGG's reference pathway by orthology. The organism may not use every step.
Class: Metabolism > Metabolism of other amino acids

Reactions
  Propanoyl-CoA <=> Propenoyl-CoA. Propanoyl-CoA + Oxygen <=> Propenoyl-CoA + Hydrogen peroxide (R12356, EC 1.3.3.6). Catalysed by acyl-CoA oxidase: carC_1 (ENKNEFLB_00564).
  Propenoyl-CoA <=> 3-Hydroxypropionyl-CoA. 3-Hydroxypropionyl-CoA <=> Propenoyl-CoA + H2O (R03045, EC 4.2.1.17). Catalysed by enoyl-CoA hydratase: echA8_2 (ENKNEFLB_01912); 3-hydroxyacyl-CoA dehydrogenase / enoyl-CoA hydratase / 3-hydroxybutyryl-CoA epimerase: fadJ (ENKNEFLB_04356).
  3-Oxopropanoate => Acetyl-CoA. 3-Oxopropanoate + CoA + NAD+ <=> Acetyl-CoA + CO2 + NADH + H+ (R00705, EC 1.2.1.18, 1.2.1.27). Catalysed by malonate-semialdehyde dehydrogenase (acetylating) / methylmalonate-semialdehyde dehydrogenase: bauC (ENKNEFLB_00934).
  3-Oxopropanoate => Acetyl-CoA. 3-Oxopropanoate + CoA + NADP+ <=> Acetyl-CoA + CO2 + NADPH + H+ (R00706, EC 1.2.1.18). Catalysed by malonate-semialdehyde dehydrogenase (acetylating) / methylmalonate-semialdehyde dehydrogenase: bauC.
  beta-Alanine <=> 3-Oxopropanoate. beta-Alanine + 2-Oxoglutarate <=> 3-Oxopropanoate + L-Glutamate (R00908, EC 2.6.1.19). Catalysed by 4-aminobutyrate aminotransferase / (S)-3-amino-2-methylpropionate transaminase / 5-aminovalerate transaminase: gabT (ENKNEFLB_01443).
  beta-Alanine => Pantothenate. ATP + (R)-Pantoate + beta-Alanine <=> AMP + Diphosphate + Pantothenate (R02473, EC 6.3.2.1). Catalysed by pantoate--beta-alanine ligase: panC (ENKNEFLB_00586).
  L-Aspartate => beta-Alanine. L-Aspartate <=> beta-Alanine + CO2 (R00489, EC 4.1.1.11, 4.1.1.15). Catalysed by aspartate 1-decarboxylase: panD (ENKNEFLB_00587); glutamate decarboxylase: gadA (ENKNEFLB_03419).
  3-Aminopropanal => beta-Alanine. 3-Aminopropanal + NAD+ + H2O <=> beta-Alanine + NADH + H+ (R00904, EC 1.2.1.3). Catalysed by aldehyde dehydrogenase (NAD+): aldA (ENKNEFLB_01215).
  4-Aminobutyraldehyde => 4-Aminobutanoate. 4-Aminobutyraldehyde + NAD+ + H2O <=> 4-Aminobutanoate + NADH + H+ (R02549, EC 1.2.1.3). Catalysed by aldehyde dehydrogenase (NAD+): aldA.
